# Chromatin organisation > nucleosome remodeling > ALC1 chromatin remodeling complex > ATPase component ALC1

Organism: Musa acuminata
Source: MapMan bin assignment (PLAZA 5.0)

Genes assigned to this bin (1):
- Ma05_g13430

Identifier: 12.4.5.1
Parent bin: Chromatin organisation > nucleosome remodeling > ALC1 chromatin remodeling complex
